# Dipodascopsis tothii CBS 759.85 v1.0 (Diptot1)

Carbohydrate-active enzymes of this genome, by CAZy family (JGI protein ids).
Taxonomy ID: 44089
Lineage: cellular organisms; Eukaryota; Opisthokonta; Fungi; Dikarya; Ascomycota; saccharomyceta; Saccharomycotina; Lipomycetes; Lipomycetales; Lipomycetaceae; Neoaidaea
PMID: 38638323
Glycoside Hydrolases (GH) in 56 proteins; GlycosylTransferases (GT) in 66 proteins; Polysaccharide Lyases (PL) in 1 proteins; Carbohydrate Esterases (CE) in 3 proteins; Auxiliary Activitys (AA) in 8 proteins; Carbohydrate-Binding Modules (CBM) in 9 proteins

GH1 (1): 410677
GH2 (1): 448590
GH3 (2): 444304; 362796
GH5 (7): 404450; 422311; 422565; 412694; 409080; 405039; 443913
GH13 (1): 416329
GH13+GH133 (1): 430690
GH15 (1): 360395
GH16 (2): 376358; 418099
GH17 (4): 411242; 409840; 361286; 429394
GH18 (2): 416769; 402369
GH31 (2): 418458; 449410
GH32+CBM38 (1): 414100
GH36 (1): 370126
GH37 (1): 390490
GH38 (1): 374818
GH43 (2): 448591; 289137
GH47 (4): 420877; 400672; 410451; 358710
GH51 (2): 423640; 368190
GH63 (1): 413366
GH65 (1): 413869
GH72 (3): 125557; 379822; 419209
GH76 (2): 362898; 421864
GH81 (1): 407530
GH88 (1): 435733
GH115 (1): 219005
GH125 (1): 377233
GH132 (2): 304141; 183167
GH154 (1): 395554
GHnc (2): 430889; 424585
GT1 (3): 414522; 416472; 413701
GT2 (8): 411233; 407386; 443534; 402042; 104213; 104139; 366478; 417135
GT3 (1): 270022
GT4 (4): 411494; 421345; 393698; 426335
GT8 (4): 415761; 431924; 421078; 415091
GT8+GT64 (2): 406591; 414286
GT15 (8): 427128; 173664; 416859; 416280; 363892; 400834; 412677; 425593
GT20 (3): 421523; 419525; 444186
GT21 (1): 304829
GT22 (4): 418914; 417001; 360525; 393115
GT24 (1): 427687
GT32 (3): 421694; 401548; 422227
GT33 (1): 416220
GT34 (3): 425266; 413630; 402029
GT35 (1): 408931
GT39 (3): 365504; 418507; 420499
GT41 (1): 371270
GT48 (1): 404327
GT50 (1): 417059
GT57 (2): 430249; 369104
GT58 (1): 401976
GT59 (1): 404283
GT62 (3): 381870; 367626; 312059
GT66 (1): 416832
GT76 (1): 414542
GT90 (1): 424593
GTnc (1): 358118
PL42 (1): 418220
CE4 (2): 393845; 416030
CE16 (1): 436864
AA1 (3): 422189; 410017; 443914
AA2 (2): 360632; 414745
AA6 (1): 419893
AA9 (1): 364643
CBM1+CBM1+GH45 (1): 404613
CBM18+AA5 (1): 411828
CBM18+GH16 (1): 424226
CBM21 (1): 358215
CBM48 (2): 415485; 418385
CBM48+GH13 (1): 432297
CBM50 (1): 423497